Organism: Flavobacterium croceum DSM 17960. Proteins placed by automatic annotation (unreviewed entries).

Sub-pathway: L-threonine from L-aspartate
Step 1 of 5: aspartate kinase (EC 2.7.2.4). Genes: Q361_101288 (A0A2S4NC21)
  L-aspartate + ATP = 4-phospho-L-aspartate + ADP [RHEA:23776]
Step 1 of 5: aspartate kinase (EC 2.7.2.4); homoserine dehydrogenase (EC 1.1.1.3). Genes: Q361_10831 (A0A2S4N7N0)
  L-aspartate + ATP = 4-phospho-L-aspartate + ADP [RHEA:23776]
  L-homoserine + NAD(+) = L-aspartate 4-semialdehyde + NADH + H(+) [RHEA:15757]
  L-homoserine + NADP(+) = L-aspartate 4-semialdehyde + NADPH + H(+) [RHEA:15761]
Step 2 of 5: aspartate-semialdehyde dehydrogenase (EC 1.2.1.11). Genes: asd (Q361_101160, A0A2S4NBI5)
  L-aspartate 4-semialdehyde + phosphate + NADP(+) = 4-phospho-L-aspartate + NADPH + H(+) [RHEA:24284]
Step 4 of 5: homoserine kinase (EC 2.7.1.39). Genes: thrB (Q361_10830, A0A2S4N7L4)
  L-homoserine + ATP = O-phospho-L-homoserine + ADP + H(+) [RHEA:13985]

Pathway: L-threonine biosynthesis (amino-acid biosynthesis) in Flavobacterium croceum DSM 17960.
